Mycolic acid biosynthesis - Streptomyces finlayi
KEGG pathway sfiy00074
Organism: Streptomyces finlayi (Prokaryotes > Bacteria > Actinomycetota > Streptomyces)
The steps and any description are KEGG's general ones. This genome's genes are matched to them by orthology.
Class: Metabolism > Lipid metabolism

Reactions
* Acetyl-CoA => Malonyl-CoA. ATP + Acetyl-CoA + HCO3- <=> ADP + Orthophosphate + Malonyl-CoA (R00742, EC 6.4.1.2). Catalysed by acetyl-CoA/propionyl-CoA/long-chain acyl-CoA carboxylase, biotin carboxylase, biotin carboxyl carrier protein: F0344_12820.
* Malonyl-CoA + Acyl-carrier protein => Malonyl-[acyl-carrier protein]. Malonyl-CoA + Acyl-carrier protein <=> CoA + Malonyl-[acyl-carrier protein] (R01626, EC 2.3.1.39). Catalysed by [acyl-carrier-protein] S-malonyltransferase: F0344_26255.
* Long-chain trans-2-enoyl-[acyl-carrier protein] => Long-chain acyl-[acyl-carrier protein]. Long-chain acyl-[acyl-carrier protein] + NAD+ <=> Long-chain trans-2-enoyl-[acyl-carrier protein] + NADH + H+ (R13261, EC 1.3.1.118). Catalysed by meromycolic acid enoyl-[acyl-carrier protein] reductase: fabI (F0344_29310).
* Very-long-chain trans-2-enoyl-[acyl-carrier protein] => Very-long-chain acyl-[acyl-carrier protein]. Very-long-chain acyl-[acyl-carrier protein] + NAD+ <=> Very-long-chain trans-2-enoyl-[acyl-carrier protein] + NADH + H+ (R13265, EC 1.3.1.118). Catalysed by meromycolic acid enoyl-[acyl-carrier protein] reductase: fabI.
* Ultra-long-chain mono-unsaturated trans-2-enoyl-[acyl-carrier protein] => Ultra-long-chain mono-unsaturated acyl-[acyl-carrier protein]. Ultra-long-chain mono-unsaturated acyl-[acyl-carrier protein] + NAD+ <=> Ultra-long-chain mono-unsaturated trans-2-enoyl-[acyl-carrier protein] + NADH + H+ (R13269, EC 1.3.1.118). Catalysed by meromycolic acid enoyl-[acyl-carrier protein] reductase: fabI.
* Ultra-long-chain di-unsaturated trans-2-enoyl-[acyl-carrier protein] => Ultra-long-chain di-unsaturated acyl-[acyl-carrier protein]. Ultra-long-chain di-unsaturated acyl-[acyl-carrier protein] + NAD+ <=> Ultra-long-chain di-unsaturated trans-2-enoyl-[acyl-carrier protein] + NADH + H+ (R13273, EC 1.3.1.118). Catalysed by meromycolic acid enoyl-[acyl-carrier protein] reductase: fabI.
* Very-long-chain acyl-CoA => Very-long-chain alpha-carboxyacyl-CoA. ATP + Very-long-chain acyl-CoA + HCO3- <=> ADP + Orthophosphate + Very-long-chain alpha-carboxyacyl-CoA (R13256, EC 6.4.1.-). Catalysed by acetyl-CoA/propionyl-CoA/long-chain acyl-CoA carboxylase, biotin carboxylase, biotin carboxyl carrier protein: F0344_12820; propionyl-CoA/long-chain acyl-CoA carboxylase carboxyl transferase subunit: F0344_12800; acyl-CoA carboxylase epsilon subunit: F0344_12805.
* Apo-[acyl-carrier protein] => Acyl-carrier protein. CoA + Apo-[acyl-carrier protein] <=> Adenosine 3',5'-bisphosphate + Acyl-carrier protein (R01625, EC 2.7.8.7). Catalysed by holo-[acyl-carrier protein] synthase: F0344_13750.

Other genes on the map
* F0344_04280: acyl carrier protein [K02078]
* F0344_04560: acyl carrier protein [K02078]
* F0344_13475: acyl carrier protein [K02078]
* F0344_26245: acyl carrier protein [K02078]
* F0344_02895: acyl-ACP desaturase [K03921; EC 1.14.19.2, 1.14.19.11, 1.14.19.26]
